Dimethylallyl diphosphate biosynthesis in Phaeobacter gallaeciensis

Class: Isoprenoid biosynthesis. Proteins placed by automatic annotation (unreviewed entries).

Sub-pathway: dimethylallyl diphosphate from (2E)-4-hydroxy-3-methylbutenyl diphosphate
Step 1 of 1: 4-hydroxy-3-methylbut-2-enyl diphosphate reductase (EC 1.17.7.4). Genes: ispH (JL2886_01671, A0A1B0ZQY0)
  isopentenyl diphosphate + 2 oxidized [2Fe-2S]-[ferredoxin] + H2O = (2E)-4-hydroxy-3-methylbut-2-enyl diphosphate + 2 reduced [2Fe-2S]-[ferredoxin] + 2 H(+) [RHEA:24488]
  dimethylallyl diphosphate + 2 oxidized [2Fe-2S]-[ferredoxin] + H2O = (2E)-4-hydroxy-3-methylbut-2-enyl diphosphate + 2 reduced [2Fe-2S]-[ferredoxin] + 2 H(+) [RHEA:24825]

Sub-pathway: dimethylallyl diphosphate from isopentenyl diphosphate
Step 1 of 1: isopentenyl-diphosphate Delta-isomerase (EC 5.3.3.2). Genes: idi,IDI (JL2886_02501, A0A1B0ZTF6)
  isopentenyl diphosphate = dimethylallyl diphosphate [RHEA:23284]
